# Phytohormone action > signalling peptides > NCRP (non-cysteine-rich-peptide) category > CEP-peptide activity > CEP-peptide receptor (CEPR)

Organism: Oryza sativa Japonica Group
Source: MapMan bin assignment (MapMan store resource 541)

Genes assigned to this bin (3):
- LOC4325091 (receptor protein-tyrosine kinase CEPR2)
- LOC4350138 (receptor protein-tyrosine kinase CEPR2)
- LOC4352873 (receptor protein-tyrosine kinase CEPR1)

Identifier: 11.10.1.3.2
Parent bin: Phytohormone action > signalling peptides > NCRP (non-cysteine-rich-peptide) category > CEP-peptide activity
